A KEGG organism pathway
Organism: Cynara cardunculus var. scolymus (artichoke) (Eukaryotes > Plants > Eudicots > Daisy family)
Projected from a reference pathway through KEGG orthologs, so not all of it need apply to this organism.

Interactions and regulation (reference wiring, genes placed by orthology):
- 112521451 [iscS] activates 112508140 [TST]/112507638 [TST].
- 112508140 [TST]/112507638 [TST] activates 112519210 [MOCS3].
- LOC112527965 activates 112508207 [CTU2].
- 112521451 [iscS] activates 112519210 [MOCS3].
- 112507110 [URM1] activates 112519210 [MOCS3].
- 112525647 [MOCS2B] binds 112519210 [MOCS3] and 112519701 [MOCS2A].

Genes:
- 112521451: cysteine desulfurase, mitochondrial [K04487; EC 2.8.1.7]
- 112508140: thiosulfate/3-mercaptopyruvate sulfurtransferase 1, mitochondrial-like [K01011; EC 2.8.1.1, 2.8.1.2]
- 112507638: thiosulfate/3-mercaptopyruvate sulfurtransferase 1, mitochondrial [K01011; EC 2.8.1.1, 2.8.1.2]
- 112507110: ubiquitin-related modifier 1 homolog 1 [K12161]
- 112519210: adenylyltransferase and sulfurtransferase MOCS3 isoform X1 [K11996; EC 2.7.7.80, 2.8.1.11]
- LOC112527965 (112527965): cytoplasmic tRNA 2-thiolation protein 1 isoform X1 [K14168; EC 2.7.7.-]
- 112508207: cytoplasmic tRNA 2-thiolation protein 2 [K14169]
- 112519701: molybdopterin synthase sulfur carrier subunit [K21232]
- 112525647: molybdopterin synthase catalytic subunit [K03635; EC 2.8.1.12]
- 112503092: GTP 3',8-cyclase, mitochondrial [K03639; EC 4.1.99.22]
- 112526728: cyclic pyranopterin monophosphate synthase, mitochondrial [K03637; EC 4.6.1.17]

The pathway described above: Sulfur relay system - Cynara cardunculus var. scolymus (artichoke)
KEGG pathway ccav04122
Class: Genetic Information Processing > Folding, sorting and degradation
